Organism: Halorhabdus tiamatea SARL4B, genome GCF_000470655.1 (Euryarchaeota); 4 of 10 orthologous groups of one pathway present.

- PorA, Pyruvate:ferredoxin oxidoreductase or related 2-oxoacid:ferredoxin oxidoreductase, alpha subunit (COG0674; EC 1.2.7.1): HTIA_RS03760 (WP_008527244.1, 590 aa), HTIA_RS07690 (WP_008527696.1, 409 aa), HTIA_RS13645 (WP_008525361.1, 631 aa)
  2 oxidized [2Fe-2S]-[ferredoxin] + pyruvate + CoA = 2 reduced [2Fe-2S]-[ferredoxin] + acetyl-CoA + CO2 + H(+)
- PorB, Pyruvate:ferredoxin oxidoreductase or related 2-oxoacid:ferredoxin oxidoreductase, beta subunit (COG1013; EC 1.2.7.1): HTIA_RS03765 (WP_008527245.1, 287 aa), HTIA_RS07685 (WP_008527697.1, 319 aa), HTIA_RS13640 (WP_008525364.1, 311 aa)
  2 oxidized [2Fe-2S]-[ferredoxin] + pyruvate + CoA = 2 reduced [2Fe-2S]-[ferredoxin] + acetyl-CoA + CO2 + H(+)
- PorG, Pyruvate:ferredoxin oxidoreductase or related 2-oxoacid:ferredoxin oxidoreductase, gamma subunit (COG1014; EC 1.2.7.1): HTIA_RS03760 (WP_008527244.1, 590 aa), HTIA_RS07700 (WP_008527694.1, 179 aa), HTIA_RS13645 (WP_008525361.1, 631 aa)
  2 oxidized [2Fe-2S]-[ferredoxin] + pyruvate + CoA = 2 reduced [2Fe-2S]-[ferredoxin] + acetyl-CoA + CO2 + H(+)
- PorD, Pyruvate:ferredoxin oxidoreductase or related 2-oxoacid:ferredoxin oxidoreductase, delta subunit (COG1144; EC 1.2.7.1): HTIA_RS07695 (WP_008527695.1, 97 aa)
  2 oxidized [2Fe-2S]-[ferredoxin] + pyruvate + CoA = 2 reduced [2Fe-2S]-[ferredoxin] + acetyl-CoA + CO2 + H(+)
Not found in this genome: AcoB (COG0022), AceF (COG0508), AcoA (COG1071), PflD (COG1882), AceE (COG2609), PDC1 (COG3961)

Pathway or system: Pyruvate oxidation.
